EMBL GEMs Clostridium saccharolyticum An168: Pentose phosphate pathway
Organism: Clostridium saccharolyticum An168
9 reactions and 7 genes.
The model file names no subsystems; reactions are grouped by the subsystem or pathway that their identifiers have in BiGG, VMH, KEGG or MetaCyc, so a group may be only a fragment of its pathway.

1. 2-dehydro-3-deoxy-phosphogluconate aldolase (EDA), EC 4.1.2.55
   2-Dehydro-3-deoxy-D-gluconate 6-phosphate → Glyceraldehyde 3-phosphate + Pyruvate  (cytosol)
   Genes: WP_021965882.1

2. Transaldolase (TALA), EC 2.2.1.2
   Glyceraldehyde 3-phosphate + Sedoheptulose 7-phosphate ⇌ D-Erythrose 4-phosphate + D-Fructose 6-phosphate  (cytosol)
   Genes: WP_008397122.1

3. Sedoheptulose 1,7-bisphosphate D-glyceraldehyde-3-phosphate-lyase (FBA3), EC 4.1.2.13
   Sedoheptulose 1,7-bisphosphate ⇌ Dihydroxyacetone phosphate + D-Erythrose 4-phosphate  (cytosol)

4. Transketolase (TKT2), EC 2.2.1.1
   D-Erythrose 4-phosphate + D-Xylulose 5-phosphate ⇌ D-Fructose 6-phosphate + Glyceraldehyde 3-phosphate  (cytosol)
   Genes: WP_087384325.1

5. Transketolase (TKT1), EC 2.2.1.1
   Alpha-D-Ribose 5-phosphate + D-Xylulose 5-phosphate ⇌ Glyceraldehyde 3-phosphate + Sedoheptulose 7-phosphate  (cytosol)
   Genes: WP_087384325.1

6. Phosphofructokinase (s7p) (PFK_3), EC 2.7.1.11
   ATP + Sedoheptulose 7-phosphate → ADP + H+ + Sedoheptulose 1,7-bisphosphate  (cytosol)
   Genes: WP_008395364.1

7. Glucose 6 phosphate isomerase (G6PI), EC 5.3.1.9
   D-Glucose 6-phosphate ⇌ Beta D glucose 6 phosphate  (cytosol)
   Genes: WP_008396968.1

8. Ribose-5-phosphate isomerase (RPI), EC 5.3.1.6
   Alpha-D-Ribose 5-phosphate ⇌ D-Ribulose 5-phosphate  (cytosol)
   Genes: WP_015573381.1

9. Ribulose 5-phosphate 3-epimerase (RPE), EC 5.1.3.1
   D-Ribulose 5-phosphate ⇌ D-Xylulose 5-phosphate  (cytosol)
   Genes: WP_008398092.1

Genes: WP_021965882.1, WP_008396968.1, WP_008395364.1, WP_008398092.1, WP_015573381.1, WP_008397122.1, WP_087384325.1